One subsystem of EMBL GEMs Flavobacterium cauense R2A 7, a genome-scale metabolic model of Flavobacterium cauense R2A 7: 3 reactions and 2 genes.
The model file names no subsystems; reactions are grouped by the subsystem or pathway that their identifiers have in BiGG, VMH, KEGG or MetaCyc, so a group may be only a fragment of its pathway.

1. Glycine C acetyltransferase  irreversible, EC 2.3.1.37
   L-2-Amino-3-oxobutanoate + CoA → Acetyl-CoA + Glycine  (cytosol)
   Genes: WP_023569510.1

2. L-allo-Threonine Aldolase, EC 4.1.2.5
   L-Allo-threonine → Acetaldehyde + Glycine  (cytosol)
   Genes: WP_023571768.1

3. Threonine aldolase, EC 4.1.2.5
   L-Threonine → Acetaldehyde + Glycine  (cytosol)
   Genes: WP_023571768.1

Subsystem: Glycine, serine, alanine, and threonine metabolism